Organism: Acyrthosiphon pisum. Proteins placed by automatic annotation (unreviewed entries).

Sub-pathway: (S)-3-hydroxy-3-methylglutaryl-CoA from 3-isovaleryl-CoA
Step 1 of 3: isovaleryl-CoA dehydrogenase (EC 1.3.8.4); short-chain acyl-CoA dehydrogenase (EC 1.3.8.1). Genes: 100168762 (J9K930)
  3-methylbutanoyl-CoA + oxidized [electron-transfer flavoprotein] + H(+) = 3-methylbut-2-enoyl-CoA + reduced [electron-transfer flavoprotein] [RHEA:12276]
  pentanoyl-CoA + oxidized [electron-transfer flavoprotein] + H(+) = (2E)-pentenoyl-CoA + reduced [electron-transfer flavoprotein] [RHEA:43456]
  hexanoyl-CoA + oxidized [electron-transfer flavoprotein] + H(+) = (2E)-hexenoyl-CoA + reduced [electron-transfer flavoprotein] [RHEA:43464]
  butanoyl-CoA + oxidized [electron-transfer flavoprotein] + H(+) = (2E)-butenoyl-CoA + reduced [electron-transfer flavoprotein] [RHEA:24004]

Pathway: L-leucine degradation (amino-acid degradation) in Acyrthosiphon pisum.
